Organism: Zea mays
Source: MapMan bin assignment (PLAZA 5.0)

Genes assigned to this bin (1):
- LOC100384459 (2-phytyl-14-beta-naphthoquinone methyltransferase chloroplastic)

MapMan bin: Coenzyme metabolism > phylloquinone biosynthesis > 2-phytyl-1,4-naphthoquinone methyltransferase (MenG)
Identifier: 7.14.8
Parent bin: Coenzyme metabolism > phylloquinone biosynthesis
